A KEGG organism pathway
Organism: Bradyrhizobium sediminis (Prokaryotes > Bacteria > Alphaproteobacteria > Bradyrhizobium)
Projected from a reference pathway through KEGG orthologs, so not all of it need apply to this organism.
Only part of this genome's gene assignments is listed here.

## Reaction sequence 1
Step 1: D-Fructose 6-phosphate + D-Glyceraldehyde 3-phosphate <=> D-Erythrose 4-phosphate + D-Xylulose 5-phosphate (R01067, EC 2.2.1.1). Catalysed by transketolase: tkt (KMZ68_20340), tkt (KMZ68_22990).
Step 2: D-Erythrose 4-phosphate + D-Fructose 6-phosphate <=> Sedoheptulose 7-phosphate + D-Glyceraldehyde 3-phosphate. Sedoheptulose 7-phosphate + D-Glyceraldehyde 3-phosphate <=> D-Erythrose 4-phosphate + D-Fructose 6-phosphate (R08575, EC 2.2.1.2). Catalysed by transaldolase / glucose-6-phosphate isomerase: KMZ68_06460.
Step 3: Sedoheptulose 7-phosphate + D-Glyceraldehyde 3-phosphate <=> D-Ribose 5-phosphate + D-Xylulose 5-phosphate (R01641, EC 2.2.1.1). Catalysed by transketolase: tkt.
Step 4: D-Xylulose 5-phosphate <=> D-Ribulose 5-phosphate. D-Ribulose 5-phosphate <=> D-Xylulose 5-phosphate (R01529, EC 5.1.3.1). Catalysed by ribulose-phosphate 3-epimerase: KMZ68_17630, KMZ68_20315.
Step 5: D-Ribulose 5-phosphate <=> D-Ribose 5-phosphate. D-Ribose 5-phosphate <=> D-Ribulose 5-phosphate (R01056, EC 5.3.1.6). Catalysed by ribose 5-phosphate isomerase A: rpiA (KMZ68_10715).

## Reaction sequence 2 (genes listed for only part of it)
Step 1: beta-D-Glucose 6-phosphate => D-Glucono-1,5-lactone 6-phosphate. Reaction R02736 or R10907.
Step 2: D-Glucono-1,5-lactone 6-phosphate => 6-Phospho-D-gluconate. Reaction R02035.
Step 3: 6-Phospho-D-gluconate => D-Ribulose 5-phosphate. 6-Phospho-D-gluconate + NADP+ <=> D-Ribulose 5-phosphate + CO2 + NADPH + H+ (R01528, EC 1.1.1.44). Catalysed by 6-phosphogluconate dehydrogenase: gnd (KMZ68_06455). Alternatively: 6-Phospho-D-gluconate + NAD+ <=> D-Ribulose 5-phosphate + CO2 + NADH + H+ (R10221, EC 1.1.1.343). Catalysed by 6-phosphogluconate dehydrogenase: gnd.
Step 4: D-Ribulose 5-phosphate <=> D-Xylulose 5-phosphate. Reaction R01529 (KMZ68_17630, KMZ68_20315), as in step 4 of reaction sequence 1.
Step 5: From the product of step 3: D-Ribulose 5-phosphate <=> D-Ribose 5-phosphate. Reaction R01056 (rpiA), as in step 5 of reaction sequence 1.
Step 6: D-Ribose 5-phosphate + D-Xylulose 5-phosphate <=> Sedoheptulose 7-phosphate + D-Glyceraldehyde 3-phosphate. Reaction R01641 (tkt), as in step 3 of reaction sequence 1.
Step 7: Sedoheptulose 7-phosphate + D-Glyceraldehyde 3-phosphate <=> D-Erythrose 4-phosphate + D-Fructose 6-phosphate. Reaction R08575 (KMZ68_06460), as in step 2 of reaction sequence 1.
Step 8: D-Erythrose 4-phosphate + D-Xylulose 5-phosphate <=> D-Fructose 6-phosphate + D-Glyceraldehyde 3-phosphate. Reaction R01067 (tkt), as in step 1 of reaction sequence 1.
Step 9: D-Fructose 6-phosphate <=> alpha-D-Glucose 6-phosphate. alpha-D-Glucose 6-phosphate <=> D-Fructose 6-phosphate (R13199, EC 5.3.1.9). Catalysed by transaldolase / glucose-6-phosphate isomerase: KMZ68_06460.
Step 10: alpha-D-Glucose 6-phosphate <=> beta-D-Glucose 6-phosphate (R02739, EC 5.3.1.9). Catalysed by transaldolase / glucose-6-phosphate isomerase: KMZ68_06460.

## Reaction sequence 3 (genes listed for only part of it)
Step 1: D-Ribulose 5-phosphate + Formaldehyde <=> D-arabino-Hex-3-ulose 6-phosphate. Reaction R05338.
Step 2: D-arabino-Hex-3-ulose 6-phosphate <=> D-Fructose 6-phosphate. Reaction R05339.
Step 3: D-Fructose 6-phosphate => D-Fructose 1,6-bisphosphate. ATP + D-Fructose 6-phosphate <=> ADP + D-Fructose 1,6-bisphosphate (R00756, EC 2.7.1.11). Catalysed by 6-phosphofructokinase 2: KMZ68_08495.
Step 4: D-Fructose 1,6-bisphosphate <=> D-Glyceraldehyde 3-phosphate. D-Fructose 1,6-bisphosphate <=> Glycerone phosphate + D-Glyceraldehyde 3-phosphate (R01068, EC 4.1.2.13). Catalysed by fructose-bisphosphate aldolase, class I: KMZ68_23010; fructose-bisphosphate aldolase, class II: fba (KMZ68_20335), fba (KMZ68_23005).

## Further reactions
- 2-Dehydro-3-deoxy-6-phospho-D-gluconate <=> D-Glyceraldehyde 3-phosphate + Pyruvate (R05605, EC 4.1.2.14). Catalysed by 2-dehydro-3-deoxyphosphogluconate aldolase / (4S)-4-hydroxy-2-oxoglutarate aldolase: eda (KMZ68_11255).
- D-Fructose 1,6-bisphosphate => D-Fructose 6-phosphate. D-Fructose 1,6-bisphosphate + H2O <=> D-Fructose 6-phosphate + Orthophosphate (R00762, EC 3.1.3.11). Catalysed by fructose-1,6-bisphosphatase I: KMZ68_20350; fructose-1,6-bisphosphatase II / sedoheptulose-1,7-bisphosphatase: glpX (KMZ68_12825).
- alpha-D-Glucose 6-phosphate <=> beta-D-Fructose 6-phosphate (R02740, EC 5.3.1.9). Catalysed by transaldolase / glucose-6-phosphate isomerase: KMZ68_06460.
- D-Gluconic acid => 6-Phospho-D-gluconate. ATP + D-Gluconic acid <=> ADP + 6-Phospho-D-gluconate (R01737, EC 2.7.1.12). Catalysed by gluconokinase: KMZ68_06445.
- D-Glycerate => 2-Phospho-D-glycerate. D-Glycerate + ATP <=> 2-Phospho-D-glycerate + ADP (R08572, EC 2.7.1.165). Catalysed by glycerate 2-kinase: KMZ68_23715.
- D-Ribose <=> D-Ribose 5-phosphate. ATP + D-Ribose <=> ADP + D-Ribose 5-phosphate (R01051, EC 2.7.1.15). Catalysed by ribokinase: KMZ68_09105.
- alpha-D-Ribose 1-phosphate <=> D-Ribose 5-phosphate (R01057, EC 5.4.2.2). Catalysed by phosphoglucomutase: pgm (KMZ68_21670); phosphomannomutase / phosphoglucomutase: KMZ68_24425.
- Deoxyribose <=> 2-Deoxy-D-ribose 5-phosphate. 2-Deoxy-D-ribose 5-phosphate + ADP <=> Deoxyribose + ATP (R02750, EC 2.7.1.15). Catalysed by ribokinase: KMZ68_09105.
- D-Ribose 1,5-bisphosphate => 5-Phospho-alpha-D-ribose 1-diphosphate. D-Ribose 1,5-bisphosphate + ATP <=> 5-Phospho-alpha-D-ribose 1-diphosphate + ADP (R06836, EC 2.7.4.23). Catalysed by ribose 1,5-bisphosphokinase: phnN (KMZ68_13130).

Name of this pathway: Pentose phosphate pathway - Bradyrhizobium sediminis
KEGG pathway bsei00030
Class: Metabolism > Carbohydrate metabolism

The pentose phosphate pathway is a process of glucose turnover that produces NADPH as reducing equivalents and pentoses as essential parts of nucleotides. There are two different phases in the pathway. One is irreversible oxidative phase in which glucose-6P is converted to ribulose-5P by oxidative decarboxylation, and NADPH is generated. The other is reversible non-oxidative phase in which phosphorylated sugars are interconverted to generate xylulose-5P, ribulose-5P, and ribose-5P. Phosphoribosyl pyrophosphate (PRPP) formed from ribose-5P is an activated compound used in the biosynthesis of histidine and purine/pyrimidine nucleotides. This pathway map also shows the Entner-Doudoroff pathway where 6-P-gluconate is dehydrated and then cleaved into pyruvate and glyceraldehyde-3P.

## Modules complete in this genome
- Pentose phosphate pathway, non-oxidative phase, fructose-6P => ribose-5P (M00007)
